Pathway: Monobactam biosynthesis - Ruegeria sp. THAF33
KEGG pathway rut00261
Organism: Ruegeria sp. THAF33 (Prokaryotes > Bacteria > Alphaproteobacteria > Ruegeria)
Derived from the reference map by orthology, which does not show that the pathway is active here.
Class: Metabolism > Biosynthesis of other secondary metabolites

Reactions:
* L-Aspartate => 4-Phospho-L-aspartate. ATP + L-Aspartate <=> ADP + 4-Phospho-L-aspartate (R00480, EC 2.7.2.4). Catalysed by aspartate kinase: lysC (FIU92_03820).
* Sulfate => Adenylyl sulfate. ATP + Sulfate <=> Diphosphate + Adenylyl sulfate (R00529, EC 2.7.7.4). Catalysed by sulfate adenylyltransferase: sat_cysC (FIU92_12975).
* Pyruvate + L-Aspartate 4-semialdehyde => (2S,4S)-4-Hydroxy-2,3,4,5-tetrahydrodipicolinate. L-Aspartate 4-semialdehyde + Pyruvate <=> (2S,4S)-4-Hydroxy-2,3,4,5-tetrahydrodipicolinate + H2O (R10147, EC 4.3.3.7). Catalysed by 4-hydroxy-tetrahydrodipicolinate synthase: nanA (FIU92_19510), dapA1 (FIU92_12410), dapA2 (FIU92_14375).
* (2S,4S)-4-Hydroxy-2,3,4,5-tetrahydrodipicolinate => 2,3,4,5-Tetrahydrodipicolinate. 2,3,4,5-Tetrahydrodipicolinate + NAD+ + H2O <=> (2S,4S)-4-Hydroxy-2,3,4,5-tetrahydrodipicolinate + NADH + H+ (R04198, EC 1.17.1.8). Catalysed by 4-hydroxy-tetrahydrodipicolinate reductase: dapB (FIU92_15170).
* (2S,4S)-4-Hydroxy-2,3,4,5-tetrahydrodipicolinate => 2,3,4,5-Tetrahydrodipicolinate. 2,3,4,5-Tetrahydrodipicolinate + NADP+ + H2O <=> (2S,4S)-4-Hydroxy-2,3,4,5-tetrahydrodipicolinate + NADPH + H+ (R04199, EC 1.17.1.8). Catalysed by 4-hydroxy-tetrahydrodipicolinate reductase: dapB.

Other genes on the map:
* asd2 (FIU92_16065): Aspartate-semialdehyde dehydrogenase 2 [K00133; EC 1.2.1.11]
